L-arginine biosynthesis in Chelydra serpentina

Class: Amino-acid biosynthesis. Proteins placed by automatic annotation (unreviewed entries).

Sub-pathway: L-arginine from L-ornithine and carbamoyl phosphate
Step 2 of 3: argininosuccinate synthase (EC 6.3.4.5). Genes: ENSCSRG00000019239.1 (A0A8C3TB29)
  L-citrulline + L-aspartate + ATP = 2-(N(omega)-L-arginino)succinate + AMP + diphosphate + H(+) [RHEA:10932]
